Organism: Novosphingobium resinovorum SA1, genome GCF_001742225.1 (Alphaproteobacteria); 11 of 11 orthologous groups of one pathway present.

- MurA, UDP-N-acetylglucosamine enolpyruvyl transferase (COG0766; EC 2.5.1.7): BES08_RS13485 (WP_008832548.1, 427 aa)
- MurB, UDP-N-acetylmuramate dehydrogenase (COG0812; 1.3.1.98): BES08_RS09735 (WP_008830200.1, 299 aa), BES08_RS11915 (WP_069708408.1, 336 aa)
- MurC, UDP-N-acetylmuramate-alanine ligase (COG0773; EC 6.3.2.8): BES08_RS01845 (WP_069707546.1, 474 aa), BES08_RS09740 (WP_036526254.1, 473 aa)
- MurD, UDP-N-acetylmuramoylalanine-D-glutamate ligase (COG0771; EC 6.3.2.9): BES08_RS09755 (WP_008830204.1, 450 aa)
- MurE, UDP-N-acetylmuramyl tripeptide synthase (COG0769; EC 6.3.2.13): BES08_RS09770 (WP_036526260.1, 486 aa)
- MurF, UDP-N-acetylmuramyl pentapeptide synthase (COG0770; EC 6.3.2.10): BES08_RS09765 (WP_036526258.1, 485 aa)
- Rfe, UDP-N-acetylmuramyl pentapeptide phosphotransferase/UDP-N-acetylglucosamine-1-phosphate transferase (COG0472; EC 2.7.8.13): BES08_RS09760 (WP_036526256.1, 356 aa)
- MurG, UDP-N-acetylglucosamine:LPS N-acetylglucosamine transferase (COG0707; EC 2.4.1.227): BES08_RS09745 (WP_036526255.1, 419 aa)
- MurI, Glutamate racemase (COG0796; EC 5.1.1.3): BES08_RS02085 (WP_069707573.1, 282 aa)
- DdlA, D-alanine-D-alanine ligase (COG1181; EC 6.3.2.4): BES08_RS08145 (WP_069708055.1, 356 aa), BES08_RS09725 (WP_036526253.1, 314 aa)
- Alr, Alanine racemase (COG0787; EC 5.1.1.1): BES08_RS03940 (WP_268957455.1, 349 aa), BES08_RS19720 (WP_008828690.1, 372 aa)

Pathway or system: Mureine biosynthesis.
